Non-phosphorylated Entner-Doudoroff pathway in Desulfomarina profundi KT2

Genome GCF_019703855.1 (Thermodesulfobacteriota); 3 of 11 orthologous groups present.

- Gdh, Glucose 1-dehydrogenase (COG1063; EC 1.1.1.47): LO777_RS16205 (WP_228854890.1, 541 aa)
  (1) D-glucose + NADP(+) = D-glucono-1,5-lactone + NADPH + H(+). (2) D-glucose + NAD(+) = D-glucono-1,5-lactone + NADH + H(+)
- Gad, Gluconate dehydratase (COG4948; EC 4.2.1.39): LO777_RS02615 (WP_228856013.1, 363 aa)
  D-gluconate = 2-dehydro-3-deoxy-D-gluconate + H2O
- GckA, Glycerate 2-kinase (COG2379; EC 2.7.1.165): LO777_RS15150 (WP_228854698.1, 445 aa)
  (R)-glycerate + ATP = (2R)-2-phosphoglycerate + ADP + H(+)
Not found in this genome: Gld (COG2303), Gnl (COG3386), GntK (COG3265), GntF (COG1070), CutA (COG1529), CutB (COG1319), CutC (COG2080), GarK (COG1929)
